L-phenylalanine degradation in Actinacidiphila reveromycinica

Class: Amino-acid degradation. Proteins placed by automatic annotation (unreviewed entries).

Sub-pathway: acetoacetate and fumarate from L-phenylalanine
Step 4 of 6: homogentisate 1,2-dioxygenase (EC 1.13.11.5). Genes: hmgA (RVR_1779, A0A7U3ULU0)
  homogentisate + O2 = 4-maleylacetoacetate + H(+) [RHEA:15449]

Not placed at a step:
Other members. Genes: RVR_1546 (A0A7U3UPI1)
